Organism: Candidatus Vesicomyosocius okutanii HA, genome GCF_000010405.1 (Gammaproteobacteria); 6 of 6 orthologous groups of one pathway present.

- RnfA, Na+-translocating ferredoxin:NAD+ oxidoreductase RNF, RnfA subunit (COG4657; EC 7.2.1.2): COSY_RS00700 (WP_011929546.1, 191 aa)
  2 reduced [2Fe-2S]-[ferredoxin] + Na(+)(in) + NAD(+) + H(+) = 2 oxidized [2Fe-2S]-[ferredoxin] + Na(+)(out) + NADH
- RnfB, Na+-translocating ferredoxin:NAD+ oxidoreductase RNF, RnfB subunit (COG2878; EC 7.2.1.2): COSY_RS00705 (WP_041191863.1, 179 aa)
  2 reduced [2Fe-2S]-[ferredoxin] + Na(+)(in) + NAD(+) + H(+) = 2 oxidized [2Fe-2S]-[ferredoxin] + Na(+)(out) + NADH
- RnfC, Na+-translocating ferredoxin:NAD+ oxidoreductase  RNF, RnfC subunit (COG4656; EC 7.2.1.2): COSY_RS00710 (WP_011929548.1, 496 aa)
  2 reduced [2Fe-2S]-[ferredoxin] + Na(+)(in) + NAD(+) + H(+) = 2 oxidized [2Fe-2S]-[ferredoxin] + Na(+)(out) + NADH
- RnfD, Na+-translocating ferredoxin:NAD+ oxidoreductase  RNF, RnfD subunit (COG4658; EC 7.2.1.2): COSY_RS00715 (WP_070104397.1, 304 aa)
  2 reduced [2Fe-2S]-[ferredoxin] + Na(+)(in) + NAD(+) + H(+) = 2 oxidized [2Fe-2S]-[ferredoxin] + Na(+)(out) + NADH
- RnfE, Na+-translocating ferredoxin:NAD+ oxidoreductase  RNF, RnfE subunit (COG4660; EC 7.2.1.2): COSY_RS03600 (WP_011930099.1, 213 aa)
  2 reduced [2Fe-2S]-[ferredoxin] + Na(+)(in) + NAD(+) + H(+) = 2 oxidized [2Fe-2S]-[ferredoxin] + Na(+)(out) + NADH
- RnfG, Na+-translocating ferredoxin:NAD+ oxidoreductase RNF, RnfG subunit (COG4659; EC 7.2.1.2): COSY_RS00720 (WP_011929550.1, 201 aa)
  2 reduced [2Fe-2S]-[ferredoxin] + Na(+)(in) + NAD(+) + H(+) = 2 oxidized [2Fe-2S]-[ferredoxin] + Na(+)(out) + NADH

Pathway or system: Na+-translocating Fd:NADH oxidoreductase.
